# Glycolysis / Gluconeogenesis - Aurantimonas sp. HBX-1
KEGG pathway aub00010
Organism: Aurantimonas sp. HBX-1 (Prokaryotes > Bacteria > Alphaproteobacteria > Aurantimonas)
The steps and any description are KEGG's general ones. This genome's genes are matched to them by orthology.
Only part of this genome's gene assignments is listed here.
Class: Metabolism > Carbohydrate metabolism

Glycolysis is the process of converting glucose into pyruvate and generating small amounts of ATP (energy) and NADH (reducing power). It is a central pathway that produces important precursor metabolites: six-carbon compounds of glucose-6P and fructose-6P and three-carbon compounds of glycerone-P, glyceraldehyde-3P, glycerate-3P, phosphoenolpyruvate, and pyruvate. Acetyl-CoA, another important precursor metabolite, is produced by oxidative decarboxylation of pyruvate. When the enzyme genes of this pathway are examined in completely sequenced genomes, the reaction steps of three-carbon compounds from glycerone-P to pyruvate form a conserved core module, which is found in almost all organisms and which sometimes contains operon structures in bacterial genomes. Gluconeogenesis is a synthesis pathway of glucose from noncarbohydrate precursors. It is essentially a reversal of glycolysis with minor variations of alternative paths.

## Gluconeogenesis, oxaloacetate => fructose-6P (module M00003, complete in this genome)
1) Oxaloacetate => Phosphoenolpyruvate. ATP + Oxaloacetate <=> ADP + Phosphoenolpyruvate + CO2 (R00341, EC 4.1.1.49). Catalysed by phosphoenolpyruvate carboxykinase (ATP): LXB15_18540.
2) Phosphoenolpyruvate <=> 2-Phospho-D-glycerate. 2-Phospho-D-glycerate <=> Phosphoenolpyruvate + H2O (R00658, EC 4.2.1.11). Catalysed by enolase 1/2/3: eno (LXB15_09055).
3) 2-Phospho-D-glycerate <=> 3-Phospho-D-glycerate. Reaction R01518.
4) 3-Phospho-D-glycerate <=> 3-Phospho-D-glyceroyl phosphate. ATP + 3-Phospho-D-glycerate <=> ADP + 3-Phospho-D-glyceroyl phosphate (R01512, EC 2.7.2.3). Catalysed by phosphoglycerate kinase: LXB15_03535.
5) 3-Phospho-D-glyceroyl phosphate <=> D-Glyceraldehyde 3-phosphate. D-Glyceraldehyde 3-phosphate + Orthophosphate + NAD+ <=> 3-Phospho-D-glyceroyl phosphate + NADH + H+ (R01061, EC 1.2.1.12). Catalysed by glyceraldehyde 3-phosphate dehydrogenase (phosphorylating): gap (LXB15_03560).
6) D-Glyceraldehyde 3-phosphate <=> Glycerone phosphate (R01015, EC 5.3.1.1). Catalysed by triosephosphate isomerase (TIM): tpiA (LXB15_09080).
7) Glycerone phosphate + D-Glyceraldehyde 3-phosphate <=> D-Fructose 1,6-bisphosphate. D-Fructose 1,6-bisphosphate <=> Glycerone phosphate + D-Glyceraldehyde 3-phosphate (R01068, EC 4.1.2.13). Catalysed by fructose-bisphosphate aldolase, class II: fba (LXB15_16065).
8) D-Fructose 1,6-bisphosphate => D-Fructose 6-phosphate. D-Fructose 1,6-bisphosphate + H2O <=> D-Fructose 6-phosphate + Orthophosphate (R00762, EC 3.1.3.11). Catalysed by fructose-1,6-bisphosphatase I: LXB15_16080; fructose-1,6-bisphosphatase II / sedoheptulose-1,7-bisphosphatase: glpX (LXB15_07995).

## Pyruvate oxidation, pyruvate => acetyl-CoA (module M00307, complete in this genome)
1) Pyruvate + Thiamin diphosphate => 2-(alpha-Hydroxyethyl)thiamine diphosphate. Pyruvate + Thiamin diphosphate <=> 2-(alpha-Hydroxyethyl)thiamine diphosphate + CO2 (R00014, EC 1.2.4.1). Catalysed by pyruvate dehydrogenase E1 component subunit alpha: pdhA (LXB15_09045); pyruvate dehydrogenase E1 component subunit beta: LXB15_09040.
2) 2-(alpha-Hydroxyethyl)thiamine diphosphate + Enzyme N6-(lipoyl)lysine <=> [Dihydrolipoyllysine-residue acetyltransferase] S-acetyldihydrolipoyllysine + Thiamin diphosphate (R03270, EC 1.2.4.1). Catalysed by pyruvate dehydrogenase E1 component subunit alpha: pdhA; pyruvate dehydrogenase E1 component subunit beta: LXB15_09040.
3) [Dihydrolipoyllysine-residue acetyltransferase] S-acetyldihydrolipoyllysine <=> Acetyl-CoA + Enzyme N6-(dihydrolipoyl)lysine. Acetyl-CoA + Enzyme N6-(dihydrolipoyl)lysine <=> CoA + [Dihydrolipoyllysine-residue acetyltransferase] S-acetyldihydrolipoyllysine (R02569, EC 2.3.1.12). Catalysed by pyruvate dehydrogenase E2 component (dihydrolipoyllysine-residue acetyltransferase): LXB15_09030.
* Alternative to steps 1-3: Pyruvate => Acetyl-CoA. Pyruvate + CoA + NAD+ <=> Acetyl-CoA + CO2 + NADH + H+ (R00209, EC 1.2.1.104). Catalysed by pyruvate dehydrogenase E1 component subunit alpha: pdhA; pyruvate dehydrogenase E1 component subunit beta: LXB15_09040; dihydrolipoyl dehydrogenase: lpdA (LXB15_09015), lpdA (LXB15_17955), lpdA (LXB15_19705); pyruvate dehydrogenase E2 component (dihydrolipoyllysine-residue acetyltransferase): LXB15_09030.
4) Enzyme N6-(dihydrolipoyl)lysine <=> Enzyme N6-(lipoyl)lysine. Enzyme N6-(dihydrolipoyl)lysine + NAD+ <=> Enzyme N6-(lipoyl)lysine + NADH + H+ (R07618, EC 1.8.1.4). Catalysed by dihydrolipoyl dehydrogenase: lpdA.

## Glycolysis (Embden-Meyerhof pathway), glucose => pyruvate (module M00001, partly present)
1) alpha-D-Glucose => alpha-D-Glucose 6-phosphate. ATP + alpha-D-Glucose <=> ADP + alpha-D-Glucose 6-phosphate (R01786, EC 2.7.1.2). Catalysed by glucokinase: LXB15_17860; glucokinase: LXB15_06505.
2) alpha-D-Glucose 6-phosphate <=> D-Fructose 6-phosphate (R13199, EC 5.3.1.9). Catalysed by glucose-6-phosphate isomerase: pgi (LXB15_16210).
3) D-Fructose 6-phosphate => D-Fructose 1,6-bisphosphate. Reaction R00756 or R05805.
4) D-Fructose 1,6-bisphosphate <=> Glycerone phosphate + D-Glyceraldehyde 3-phosphate. Reaction R01068 (fba), as in step 7 of module M00003.
5) Glycerone phosphate <=> D-Glyceraldehyde 3-phosphate. Reaction R01015 (tpiA), as in step 6 of module M00003.
6) D-Glyceraldehyde 3-phosphate <=> 3-Phospho-D-glyceroyl phosphate. Reaction R01061 (gap), as in step 5 of module M00003.
7) 3-Phospho-D-glyceroyl phosphate <=> 3-Phospho-D-glycerate. Reaction R01512 (LXB15_03535), as in step 4 of module M00003.
8) 3-Phospho-D-glycerate <=> 2-Phospho-D-glycerate. Reaction R01518.
9) 2-Phospho-D-glycerate <=> Phosphoenolpyruvate. Reaction R00658 (eno), as in step 2 of module M00003.
10) Phosphoenolpyruvate => Pyruvate. ATP + Pyruvate <=> ADP + Phosphoenolpyruvate (R00200, EC 2.7.1.40). Catalysed by pyruvate kinase: pyk (LXB15_14225).

## Further reactions
* beta-D-Glucose => beta-D-Glucose 6-phosphate. ATP + beta-D-Glucose <=> ADP + beta-D-Glucose 6-phosphate (R01600, EC 2.7.1.2). Catalysed by glucokinase: LXB15_17860; glucokinase: LXB15_06505.
* alpha-D-Glucose 6-phosphate <=> beta-D-Glucose 6-phosphate (R02739, EC 5.3.1.9). Catalysed by glucose-6-phosphate isomerase: pgi.
* alpha-D-Glucose 6-phosphate <=> beta-D-Fructose 6-phosphate (R02740, EC 5.3.1.9). Catalysed by glucose-6-phosphate isomerase: pgi.
* Pyruvate <=> Phosphoenolpyruvate. ATP + Pyruvate + Orthophosphate <=> AMP + Phosphoenolpyruvate + Diphosphate (R00206, EC 2.7.9.1). Catalysed by pyruvate, orthophosphate dikinase: ppdK (LXB15_15620).
* Ethanol <=> Acetaldehyde. Ethanol + NAD+ <=> Acetaldehyde + NADH + H+ (R00754, EC 1.1.1.1). Catalysed by alcohol dehydrogenase, propanol-preferring: LXB15_02545.

## Modules complete in this genome
* Glycolysis, core module involving three-carbon compounds (M00002)
* Gluconeogenesis, oxaloacetate => fructose-6P (M00003)
* Pyruvate oxidation, pyruvate => acetyl-CoA (M00307)
